Cell cycle organisation > mitosis and meiosis > meiotic recombination > meiotic crossover > class II interference-insensitive crossover pathway > MUS81-dependent pathway > MUS81-EME1 Holliday junction cleavage heterodimer > component EME1
Beta vulgaris, MapMan bin assignment (PLAZA 5.0)

Identifier: 13.3.5.5.2.1.1.2
Parent bin: Cell cycle organisation > mitosis and meiosis > meiotic recombination > meiotic crossover > class II interference-insensitive crossover pathway > MUS81-dependent pathway > MUS81-EME1 Holliday junction cleavage heterodimer

Genes assigned to this bin (1):
- EL10Ac6g15224
